Organism: Staphylococcus shinii. Proteins placed by automatic annotation (unreviewed entries).

Sub-pathway: phenylpyruvate from prephenate
Step 1 of 1: prephenate dehydratase (EC 4.2.1.51). Genes: BU112_06390 (A0A418IG04)
  prephenate + H(+) = 3-phenylpyruvate + CO2 + H2O [RHEA:21648]

Pathway: L-phenylalanine biosynthesis (amino-acid biosynthesis) in Staphylococcus shinii.
